# Vancomycin resistance - Acinetobacter vivianii
KEGG pathway aviv01502
Organism: Acinetobacter vivianii (Prokaryotes > Bacteria > other Gammaproteobacteria > Acinetobacter)
Derived from the reference map by orthology, which does not show that the pathway is active here.
Class: Human Diseases > Drug resistance: antimicrobial

[Genes]
ddlA (LF296_00685): D-alanine--D-alanine ligase [K01921; EC 6.3.2.4]
LF296_00750: D-alanine--D-alanine ligase [K01921; EC 6.3.2.4]
alr (LF296_06475): alanine racemase [K01775; EC 5.1.1.1]
alr (LF296_17870): alanine racemase [K01775; EC 5.1.1.1]
murF (LF296_01380): UDP-N-acetylmuramoyl-tripeptide--D-alanyl-D-alanine ligase [K01929; EC 6.3.2.10]
mraY (LF296_01385): phospho-N-acetylmuramoyl-pentapeptide-transferase [K01000; EC 2.7.8.13]
murG (LF296_00740): undecaprenyldiphospho-muramoylpentapeptide beta-N-acetylglucosaminyltransferase [K02563; EC 2.4.1.227]
